# Thiamine metabolism - Bacillus pumilus SAFR-032
KEGG pathway bpu00730
Organism: Bacillus pumilus SAFR-032 (Prokaryotes > Bacteria > Bacilli > Bacillus)
The steps and any description are KEGG's general ones. This genome's genes are matched to them by orthology.
Class: Metabolism > Metabolism of cofactors and vitamins

## Thiamine biosynthesis, prokaryotes, AIR (+ DXP/glycine) => TMP/TPP (module M00895, complete in this genome)
1. Sulfur-carrier protein => Adenylyl-[sulfur-carrier protein]. Sulfur-carrier protein + ATP <=> Adenylyl-[sulfur-carrier protein] + Diphosphate (R07459, EC 2.7.7.73). Catalysed by sulfur carrier protein ThiS adenylyltransferase: BPUM_1099.
2. Adenylyl-[sulfur-carrier protein] => Thiocarboxy-[sulfur-carrier protein]. [Enzyme]-S-sulfanylcysteine + Adenylyl-[sulfur-carrier protein] + Reduced acceptor <=> AMP + Thiocarboxy-[sulfur-carrier protein] + [Enzyme]-cysteine + Acceptor (R07461, EC 2.8.1.4). Catalysed by tRNA uracil 4-sulfurtransferase: BPUM_2602.
3. New starting compound: Glycine => Iminoglycine. Glycine + Oxygen <=> Iminoglycine + Hydrogen peroxide (R07463, EC 1.4.3.19). Catalysed by glycine oxidase: BPUM_1096.
4. 1-Deoxy-D-xylulose 5-phosphate + Iminoglycine + Thiocarboxy-[sulfur-carrier protein] => 2-[(2R,5Z)-2-Carboxy-4-methylthiazol-5(2H)-ylidene]ethyl phosphate. 1-Deoxy-D-xylulose 5-phosphate + Iminoglycine + Thiocarboxy-[sulfur-carrier protein] <=> 2-[(2R,5Z)-2-Carboxy-4-methylthiazol-5(2H)-ylidene]ethyl phosphate + Sulfur-carrier protein + 2 H2O (R10247, EC 2.8.1.10). Catalysed by thiazole synthase: BPUM_1098.
5. 2-[(2R,5Z)-2-Carboxy-4-methylthiazol-5(2H)-ylidene]ethyl phosphate <=> 2-(2-Carboxy-4-methylthiazol-5-yl)ethyl phosphate (R09977, EC 5.3.99.10). Catalysed by thiazole tautomerase (transcriptional regulator TenI): BPUM_1095.
6. New starting compound: Aminoimidazole ribotide => 4-Amino-2-methyl-5-(phosphooxymethyl)pyrimidine. Aminoimidazole ribotide + S-Adenosyl-L-methionine <=> 4-Amino-2-methyl-5-(phosphooxymethyl)pyrimidine + 5'-Deoxyadenosine + L-Methionine + Formate + CO (R03472, EC 4.1.99.17). Catalysed by phosphomethylpyrimidine synthase: BPUM_2421.
7. 4-Amino-2-methyl-5-(phosphooxymethyl)pyrimidine => 4-Amino-5-hydroxymethyl-2-methylpyrimidine diphosphate. ATP + 4-Amino-2-methyl-5-(phosphooxymethyl)pyrimidine <=> ADP + 4-Amino-5-hydroxymethyl-2-methylpyrimidine diphosphate (R04509, EC 2.7.4.7). Catalysed by hydroxymethylpyrimidine/phosphomethylpyrimidine kinase: BPUM_1100.
8. 4-Amino-5-hydroxymethyl-2-methylpyrimidine diphosphate + 2-(2-Carboxy-4-methylthiazol-5-yl)ethyl phosphate => Thiamin monophosphate. 4-Amino-5-hydroxymethyl-2-methylpyrimidine diphosphate + 2-(2-Carboxy-4-methylthiazol-5-yl)ethyl phosphate <=> Thiamin monophosphate + Diphosphate + CO2 (R10712, EC 2.5.1.3). Catalysed by thiamine-phosphate pyrophosphorylase: thiE (BPUM_3483).
9. Thiamin monophosphate => Thiamin diphosphate. ATP + Thiamin monophosphate <=> ADP + Thiamin diphosphate (R00617, EC 2.7.4.16). Catalysed by thiamine-monophosphate kinase: BPUM_0521.

## Thiamine salvage pathway, HMP/HET => TMP (module M00899, complete in this genome)
1. 5-(2-Hydroxyethyl)-4-methylthiazole => 4-Methyl-5-(2-phosphooxyethyl)thiazole. ATP + 5-(2-Hydroxyethyl)-4-methylthiazole <=> ADP + 4-Methyl-5-(2-phosphooxyethyl)thiazole (R04448, EC 2.7.1.50). Catalysed by hydroxyethylthiazole kinase: BPUM_3484.
2. New starting compound: 4-Amino-5-hydroxymethyl-2-methylpyrimidine => 4-Amino-2-methyl-5-(phosphooxymethyl)pyrimidine. ATP + 4-Amino-5-hydroxymethyl-2-methylpyrimidine <=> ADP + 4-Amino-2-methyl-5-(phosphooxymethyl)pyrimidine (R03471, EC 2.7.1.49). Catalysed by hydroxymethylpyrimidine/phosphomethylpyrimidine kinase: BPUM_1100.
3. 4-Amino-2-methyl-5-(phosphooxymethyl)pyrimidine => 4-Amino-5-hydroxymethyl-2-methylpyrimidine diphosphate. Reaction R04509 (BPUM_1100), as in step 7 of module M00895.
4. 4-Amino-5-hydroxymethyl-2-methylpyrimidine diphosphate + 4-Methyl-5-(2-phosphooxyethyl)thiazole => Thiamin monophosphate. 4-Amino-5-hydroxymethyl-2-methylpyrimidine diphosphate + 4-Methyl-5-(2-phosphooxyethyl)thiazole <=> Diphosphate + Thiamin monophosphate (R03223, EC 2.5.1.3). Catalysed by thiamine-phosphate pyrophosphorylase: thiE.

## Further reactions
* Thiamin monophosphate => Thiamine. Thiamin monophosphate + H2O <=> Thiamine + Orthophosphate (R02135, EC 3.1.3.1, 3.1.3.100). Catalysed by alkaline phosphatase: BPUM_0896; ribosome biogenesis GTPase / thiamine phosphate phosphatase: BPUM_1477.
* Thiamine => Thiamin diphosphate. ATP + Thiamine <=> AMP + Thiamin diphosphate (R00619, EC 2.7.6.2). Catalysed by thiamine pyrophosphokinase: BPUM_1479.
* Thiamin diphosphate => Thiamin monophosphate. Thiamin diphosphate + H2O <=> Thiamin monophosphate + Orthophosphate (R00615, EC 3.6.1.-). Catalysed by ribosome biogenesis GTPase / thiamine phosphate phosphatase: BPUM_1477.
* Thiamin diphosphate => Thiamin triphosphate. Thiamin diphosphate + ADP <=> Thiamin triphosphate + AMP (R11319, EC 2.7.4.3). Catalysed by adenylate kinase: BPUM_0123.
* Thiamine => 4-Amino-5-hydroxymethyl-2-methylpyrimidine + 5-(2-Hydroxyethyl)-4-methylthiazole. Thiamine + H2O <=> 4-Amino-5-hydroxymethyl-2-methylpyrimidine + 5-(2-Hydroxyethyl)-4-methylthiazole + H+ (R02133, EC 3.5.99.2). Catalysed by thiaminase (transcriptional activator TenA): BPUM_1094, BPUM_3574.
* 4-Amino-5-aminomethyl-2-methylpyrimidine => 4-Amino-5-hydroxymethyl-2-methylpyrimidine. 4-Amino-5-aminomethyl-2-methylpyrimidine + H2O <=> 4-Amino-5-hydroxymethyl-2-methylpyrimidine + Ammonia (R09993, EC 3.5.99.2). Catalysed by thiaminase (transcriptional activator TenA): BPUM_1094, BPUM_3574.
* D-Glyceraldehyde 3-phosphate + Pyruvate => 1-Deoxy-D-xylulose 5-phosphate. Pyruvate + D-Glyceraldehyde 3-phosphate <=> 1-Deoxy-D-xylulose 5-phosphate + CO2 (R05636, EC 2.2.1.7). Catalysed by 1-deoxy-D-xylulose-5-phosphate synthase: BPUM_2159.
* [Enzyme]-cysteine + L-Cysteine => [Enzyme]-S-sulfanylcysteine. [Enzyme]-cysteine + L-Cysteine <=> [Enzyme]-S-sulfanylcysteine + L-Alanine (R07460, EC 2.8.1.7). Catalysed by cysteine desulfurase: BPUM_2392.

## Modules complete in this genome
* Thiamine salvage pathway, HMP/HET => TMP (M00899)
* Thiamine biosynthesis, prokaryotes, AIR (+ DXP/glycine) => TMP/TPP (M00895)
